# Ribosome - Neomoorella thermoacetica DSM 2955
KEGG pathway mthz03010
Organism: Neomoorella thermoacetica DSM 2955 (Prokaryotes > Bacteria > Clostridia > Neomoorella)
Genes are placed on KEGG's reference pathway by orthology. The organism may not use every step.
Class: Genetic Information Processing > Translation

Genes
MOTHA_c14000: hypothetical protein [K02945]
rpsA (MOTHA_c03750): 30S ribosomal protein S1 [K02945]
rpsB (MOTHA_c10800): 30S ribosomal protein S2 [K02967]
rpsC (MOTHA_c26070): 30S ribosomal protein S3 [K02982]
rpsD (MOTHA_c25850): 30S ribosomal protein S4 [K02986]
rpsE (MOTHA_c25960): 30S ribosomal protein S5 [K02988]
rpsF (MOTHA_c01340): 30S ribosomal protein S6 [K02990]
rpsG (MOTHA_c26170): 30S ribosomal protein S7 [K02992]
rpsH (MOTHA_c25990): 30S ribosomal protein S8 [K02994]
rpsI (MOTHA_c25770): 30S ribosomal protein S9 [K02996]
rpsJ (MOTHA_c26140): 30S ribosomal protein S10 [K02946]
rpsK (MOTHA_c25860): 30S ribosomal protein S11 [K02948]
rpsL (MOTHA_c26180): 30S ribosomal protein S12 [K02950]
rpsM (MOTHA_c25870): 30S ribosomal protein S13 [K02952]
rpsZ (MOTHA_c26000): 30S ribosomal protein S14 type Z [K02954]
rpsO (MOTHA_c11040): 30S ribosomal protein S15 [K02956]
rpsP (MOTHA_c10130): 30S ribosomal protein S16 [K02959]
rpsQ (MOTHA_c26040): 30S ribosomal protein S17 [K02961]
rpsR (MOTHA_c01360): 30S ribosomal protein S18 [K02963]
rpsS (MOTHA_c26090): 30S ribosomal protein S19 [K02965]
rpsT (MOTHA_c06150): 30S ribosomal protein S20 [K02968]
rpsU (MOTHA_c06280): 30S ribosomal protein S21 [K02970]
rplA (MOTHA_c26240): 50S ribosomal protein L1 [K02863]
rplB (MOTHA_c26100): 50S ribosomal protein L2 [K02886]
rplC (MOTHA_c26130): 50S ribosomal protein L3 [K02906]
rplD (MOTHA_c26120): 50S ribosomal protein L4 [K02926]
rplE (MOTHA_c26010): 50S ribosomal protein L5 [K02931]
rplF (MOTHA_c25980): 50S ribosomal protein L6 [K02933]
rplL (MOTHA_c26220): 50S ribosomal protein L7/L12 [K02935]
rplI (MOTHA_c01380): 50S ribosomal protein L9 [K02939]
rplJ (MOTHA_c26230): 50S ribosomal protein L10 [K02864]
rplK (MOTHA_c26250): 50S ribosomal protein L11 [K02867]
rplM (MOTHA_c25780): 50S ribosomal protein L13 [K02871]
rplN (MOTHA_c26030): 50S ribosomal protein L14 [K02874]
rplO (MOTHA_c25940): 50S ribosomal protein L15 [K02876]
rplP (MOTHA_c26060): 50S ribosomal protein L16 [K02878]
rplQ (MOTHA_c25830): 50S ribosomal protein L17 [K02879]
rplR (MOTHA_c25970): 50S ribosomal protein L18 [K02881]
rplS (MOTHA_c10170): 50S ribosomal protein L19 [K02884]
rplT (MOTHA_c18520): 50S ribosomal protein L20 [K02887]
rplU (MOTHA_c05940): 50S ribosomal protein L21 [K02888]
rplV (MOTHA_c26080): 50S ribosomal protein L22 [K02890]
rplW (MOTHA_c26110): 50S ribosomal protein L23 [K02892]
rplX (MOTHA_c26020): 50S ribosomal protein L24 [K02895]
rplY (MOTHA_c00820): 50S ribosomal protein L25 [K02897]
rpmA (MOTHA_c05960): 50S ribosomal protein L27 [K02899]
rpmB (MOTHA_c09620): 50S ribosomal protein L28 [K02902]
rpmC (MOTHA_c26050): 50S ribosomal protein L29 [K02904]
rpmD (MOTHA_c25950): 50S ribosomal protein L30 [K02907]
rpmE (MOTHA_c25500): 50S ribosomal protein L31 [K02909]
rpmF (MOTHA_c09870): 50S ribosomal protein L32 [K02911]
rpmG2 (MOTHA_c26280): 50S ribosomal protein L33 2 [K02913]
rpmH (MOTHA_c26800): 50S ribosomal protein L34 [K02914]
rpmI (MOTHA_c18530): 50S ribosomal protein L35 [K02916]
rpmJ (MOTHA_c25880): 50S ribosomal protein L36 [K02919]
rplGB (MOTHA_c26190): ribosome-associated protein L7Ae-like protein [K07590]
MOTHA_c01590: 16S ribosomal RNA [K01977]
MOTHA_c01620: 23S ribosomal RNA [K01980]
MOTHA_c01630: 5S ribosomal RNA [K01985]
